Organism: Triticum aestivum
Source: MapMan bin assignment (PLAZA 5.0)

Genes assigned to this bin (5):
- LOC123064056 (ER lumen protein-retaining receptor A)
- LOC123087653 (ER lumen protein-retaining receptor)
- LOC123117719 (ER lumen protein-retaining receptor)
- LOC123123768 (ER lumen protein-retaining receptor)
- LOC123141462 (ER lumen protein-retaining receptor A-like)

MapMan bin: Vesicle trafficking > Golgi-ER retrograde trafficking > protein cargo receptor activities > K/HDEL-signature cargo receptor (ERD2)
Identifier: 22.2.2.4
Parent bin: Vesicle trafficking > Golgi-ER retrograde trafficking > protein cargo receptor activities
